# Cytoskeleton in muscle cells - Panicum hallii (Hall's panicgrass)
KEGG pathway phai04820
Organism: Panicum hallii (Hall's panicgrass) (Eukaryotes > Plants > Monocots > Grass family)
The steps and any description are KEGG's general ones. This genome's genes are matched to them by orthology.
Class: Cellular Processes > Cell motility

Genes
* 112883156: F-actin-capping protein subunit alpha [K10364]
* 112874501: probable F-actin-capping protein subunit beta isoform X1 [K10365]
* 112874256: cytosolic enolase 3 [K01689; EC 4.2.1.11]
* 112879603: enolase 1, chloroplastic [K01689; EC 4.2.1.11]
* 112884969: enolase 2 [K01689; EC 4.2.1.11]
* 112888421: enolase 1-like isoform X1 [K01689; EC 4.2.1.11]
* 112888422: enolase 1 [K01689; EC 4.2.1.11]
* 112880314: probable AMP deaminase [K01490; EC 3.5.4.6]
* 112885857: probable AMP deaminase [K01490; EC 3.5.4.6]
* 112883523: SUN domain-containing protein 2-like [K19347]
* 112891439: SUN domain-containing protein 1-like [K19347]
